Photobacterium_phosphoreum_S22_bc18_testmultiplegenomes (TheMEMOLab/SalmonMicrobialGenomeAtlas_SMGA): Purine synthesis
Organism: Photobacterium phosphoreum
15 reactions and 15 genes.

1. adenylsuccinate lyase, EC 4.3.2.2
   N6-(1,2-Dicarboxyethyl)-AMP <=> AMP + Fumarate  (cytosol)
   Genes: Photobacterium_phosphoreum_S22_bc18__testmultiplegenomes.RAST.CDS.1659 or Photobacterium_phosphoreum_S22_bc18__testmultiplegenomes.RAST.CDS.1659

2. adenylosuccinate lyase, EC 4.3.2.2
   (S)-2-[5-Amino-1-(5-phospho-D-ribosyl)imidazole-4-carboxamido]succinate <=> 5-Amino-1-(5-Phospho-D-ribosyl)imidazole-4-carboxamide + Fumarate  (cytosol)
   Genes: Photobacterium_phosphoreum_S22_bc18__testmultiplegenomes.RAST.CDS.1659

3. Phosphoribosylaminoimidazolecarboxamide Formyltransferase, EC 2.1.2.3
   10-Formyltetrahydrofolate + 5-Amino-1-(5-Phospho-D-ribosyl)imidazole-4-carboxamide <=> 5-Formamido-1-(5-phospho-D-ribosyl)imidazole-4-carboxamide + 5,6,7,8-Tetrahydrofolate  (cytosol)
   Genes: Photobacterium_phosphoreum_S22_bc18__testmultiplegenomes.RAST.CDS.2761

4. IMP Cyclohydrolase, EC 2.1.2.3, 3.5.4.10
   H2O + IMP <=> 5-Formamido-1-(5-phospho-D-ribosyl)imidazole-4-carboxamide  (cytosol)
   Genes: Photobacterium_phosphoreum_S22_bc18__testmultiplegenomes.RAST.CDS.2761

5. 1-(5-Phosphoribosyl)-5-amino-4-imidazolecarboxamide:pyrophosphate phosphoribosyltransferase
   5-Amino-4-imidazolecarboxyamide + 5-Phospho-alpha-D-ribose 1-diphosphate => 5-Amino-1-(5-Phospho-D-ribosyl)imidazole-4-carboxamide + H+ + Diphosphate  (cytosol)
   Genes: Photobacterium_phosphoreum_S22_bc18__testmultiplegenomes.RAST.CDS.399

6. phosphoribosylaminoimidazole carboxylase (mutase rxn), EC 5.4.99.18
   5-amino-1-(5-phospho-D-ribosyl)imidazole-4-carboxylate <=> 5-phosphoribosyl-5-carboxyaminoimidazole  (cytosol)
   Genes: Photobacterium_phosphoreum_S22_bc18__testmultiplegenomes.RAST.CDS.2638

7. Glutamine Phosphoribosyldiphosphate Amidotransferase, EC 2.4.2.14
   L-glutamine + H2O + 5-Phospho-alpha-D-ribose 1-diphosphate => L-glutamate + Diphosphate + 5-Phospho-beta-D-ribosylamine  (cytosol)
   Genes: Photobacterium_phosphoreum_S22_bc18__testmultiplegenomes.RAST.CDS.1788

8. phosphoribosylglycinamide synthetase
   ATP + Glycine + 5-Phospho-beta-D-ribosylamine => ADP + N1-(5-Phospho-D-ribosyl)glycinamide + H+ + phosphate  (cytosol)
   Genes: Photobacterium_phosphoreum_S22_bc18__testmultiplegenomes.RAST.CDS.2760

9. phosphoribosylglycinamide formyltransferase, irreversible
   10-Formyltetrahydrofolate + N1-(5-Phospho-D-ribosyl)glycinamide => N2-Formyl-N1-(5-phospho-D-ribosyl)glycinamide + H+ + 5,6,7,8-Tetrahydrofolate  (cytosol)
   Genes: Photobacterium_phosphoreum_S22_bc18__testmultiplegenomes.RAST.CDS.1973

10. Phosphoribosylformylglycinamidine Synthase, EC 6.3.5.3
   ATP + N2-Formyl-N1-(5-phospho-D-ribosyl)glycinamide + L-glutamine + H2O => ADP + 2-(Formamido)-N1-(5-phospho-D-ribosyl)acetamidine + L-glutamate + H+ + phosphate  (cytosol)
   Genes: Photobacterium_phosphoreum_S22_bc18__testmultiplegenomes.RAST.CDS.214 and Photobacterium_phosphoreum_S22_bc18__testmultiplegenomes.RAST.CDS.214

11. phosphoribosylaminoimidazole synthase, EC 6.3.3.1
   ATP + 2-(Formamido)-N1-(5-phospho-D-ribosyl)acetamidine => ADP + 5-amino-1-(5-phospho-D-ribosyl)imidazole + 2 H+ + phosphate  (cytosol)
   Genes: Photobacterium_phosphoreum_S22_bc18__testmultiplegenomes.RAST.CDS.1972

12. phosphoribosylaminoimidazole carboxylase, EC 6.3.4.18
   5-amino-1-(5-phospho-D-ribosyl)imidazole + ATP + Bicarbonate => 5-phosphoribosyl-5-carboxyaminoimidazole + ADP + H+ + phosphate  (cytosol)
   Genes: Photobacterium_phosphoreum_S22_bc18__testmultiplegenomes.RAST.CDS.2637

13. GAR transformylase-T, EC 2.1.2, 2.1.2.-
   ATP + Formate + N1-(5-Phospho-D-ribosyl)glycinamide => ADP + N2-Formyl-N1-(5-phospho-D-ribosyl)glycinamide + H+ + phosphate  (cytosol)
   Genes: Photobacterium_phosphoreum_S22_bc18__testmultiplegenomes.RAST.CDS.1169

14. Insosine Kinase, EC 2.7.1.73
   ATP + Inosine => ADP + H+ + IMP  (cytosol)
   Genes: Photobacterium_phosphoreum_S22_bc18__testmultiplegenomes.RAST.CDS.420 or Photobacterium_phosphoreum_S22_bc18__testmultiplegenomes.RAST.CDS.993

15. phosphoribosylaminoimidazolesuccinocarboxamide synthase, EC 6.3.2.6
   5-amino-1-(5-phospho-D-ribosyl)imidazole-4-carboxylate + L-aspartate + ATP => (S)-2-[5-Amino-1-(5-phospho-D-ribosyl)imidazole-4-carboxamido]succinate + ADP + H+ + phosphate  (cytosol)
   Genes: Photobacterium_phosphoreum_S22_bc18__testmultiplegenomes.RAST.CDS.1475 or Photobacterium_phosphoreum_S22_bc18__testmultiplegenomes.RAST.CDS.1474